Toll and Imd signaling pathway - Frieseomelitta varia
KEGG pathway fvi04624
Organism: Frieseomelitta varia (Eukaryotes > Animals > Insects > Hymenoptera)
The steps and any description are KEGG's general ones. This genome's genes are matched to them by orthology.
Class: Organismal Systems > Immune system

Interactions and regulation (reference wiring, genes placed by orthology)
  Key: -> activation, -| inhibition, => induced expression, =| repressed expression, --- binding, -+- dissociation, ..> indirect effect, -/- lost interaction, ... state change.
  122533743 [GNBP3] -> 122536295 [MODSP]/122536304 [MODSP]
  122529254 [PGRP] -> 122536295 [MODSP]/122536304 [MODSP]
  122529254 [PGRP] --- 122530398 [GNBP1]
  122530398 [GNBP1] -> 122536295 [MODSP]/122536304 [MODSP]
  spz5/122537073 [SPZ]/122533169 [SPZ] -> Tl group (Tl, Toll-6, Tollo, Toll-7)
  Tl group -> Myd88
  pll -> cact (phosphorylation)
  cact --- Dl
  slmb -> cact (ubiquitination)
  Dl -> Def2/122529292 [DEF]
  Duox -> Hydrogen peroxide
  Mekk1 -> lic (phosphorylation)
  lic -> 122529829 [P38] (phosphorylation)
  122529829 [P38] -> Atf-2 (phosphorylation)
  eff --- Uev1A; Diap2
  Uev1A --- 122532849 [UBE2N]
  Diap2 --- 122532849 [UBE2N]
  Diap2 --- Dredd (ubiquitination)
  Dredd --- Fadd
  122532021 [MAP3K7] -> 122527477 [MAP2K7] (phosphorylation)
  122532021 [MAP3K7] --- Tab2
  122527477 [MAP2K7] -> bsk (phosphorylation)
  casp -| Rel
  Rel -> 122527028 [PGRP-LF]

Genes
  122533743: beta-1,3-glucan-binding protein-like isoform X1 [K20692]
  122530398: beta-1,3-glucan-binding protein-like [K20697]
  122529254: peptidoglycan-recognition protein SA-like [K01446]
  122536295: modular serine protease-like isoform X1 [K20674; EC 3.4.21.-]
  122536304: modular serine protease-like isoform X1 [K20674; EC 3.4.21.-]
  spz5 (122538513): protein spaetzle 5 [K20694]
  122537073: protein spaetzle-like isoform X1 [K20694]
  122533169: protein spaetzle-like [K20694]
  Tl (122529477): protein toll-like [K18809]
  Toll-6 (122533500): toll-like receptor 6 [K18809]
  Tollo (122533503): toll-like receptor Tollo [K18809]
  Toll-7 (122529711): toll-like receptor 7 [K18809]
  Myd88 (122535811): myeloid differentiation primary response protein MyD88 [K04729]
  pll (122528992): pelle-like serine/threonine-protein kinase pik-1 [K04730; EC 2.7.11.1]
  cact (122537998): NF-kappa-B inhibitor cactus isoform X1 [K04734]
  Dl (122533634): embryonic polarity protein dorsal-like isoform X1 [K09254]
  slmb (122532799): beta-TrCP isoform X1 [K03362]
  122529292: defensin isoform X1 [K20668]
  Def2 (122533703): defensin-2-like [K20668]
  122527028: peptidoglycan recognition protein 4-like [K24077]
  eff (122531362): ubiquitin-conjugating enzyme E2-17 kDa [K06689; EC 2.3.2.23]
  Diap2 (122529417): putative inhibitor of apoptosis isoform X1 [K16060]
  Uev1A (122532376): ubiquitin-conjugating enzyme E2 variant 2 isoform X1 [K10704]
  122532849: ubiquitin-conjugating enzyme E2 N [K10580; EC 2.3.2.23]
  Fadd (122538892): fas-associated death domain protein [K02373]
  Dredd (122530438): caspase-8-like [K04398; EC 3.4.22.61]
  122532021: mitogen-activated protein kinase kinase kinase 7-like isoform X1 [K04427; EC 2.7.11.25]
  Tab2 (122527808): TGF-beta-activated kinase 1 and MAP3K7-binding protein 3-like isoform X1 [K04404]
  Mekk1 (122530483): mitogen-activated protein kinase kinase kinase 4 [K04428; EC 2.7.11.25]
  lic (122527836): dual specificity mitogen-activated protein kinase kinase 6 [K04432; EC 2.7.12.2]
  122529829: mitogen-activated protein kinase p38b-like isoform X1 [K04441; EC 2.7.11.24]
  Atf-2 (122530626): cyclic AMP-dependent transcription factor ATF-2 [K04450]
  Duox (122537563): dual oxidase isoform X1 [K13411; EC 1.6.3.1, 1.11.1.-]
  122527477: dual specificity mitogen-activated protein kinase kinase hemipterous-like [K04431; EC 2.7.12.2]
  bsk (122536808): stress-activated protein kinase JNK [K04440; EC 2.7.11.24]
  Jra (122536692): transcription factor AP-1 [K04448]
  kay (122539026): transcription factor kayak [K09031]
  122529128: ankyrin-3-like isoform X1 [K09255]
  122537953: ankyrin-2-like isoform X1 [K09255]
  122531354: uncharacterized protein LOC122531354 [K09255]
  Rel (122527329): nuclear factor NF-kappa-B p105 subunit isoform X1 [K02580]
  casp (122536868): FAS-associated factor 1 isoform X1 [K20703]
